L-leucine biosynthesis in Petrotoga miotherma DSM 10691

Class: Amino-acid biosynthesis. Proteins placed by automatic annotation (unreviewed entries).

Sub-pathway: L-leucine from 3-methyl-2-oxobutanoate
Step 1 of 4: 2-isopropylmalate synthase (EC 2.3.3.13). Genes: leuA (X928_08465, A0A2K1P8A0)
  3-methyl-2-oxobutanoate + acetyl-CoA + H2O = (2S)-2-isopropylmalate + CoA + H(+) [RHEA:21524]
Step 2 of 4: 3-isopropylmalate dehydratase (EC 4.2.1.33). Genes: leuD (X928_08455, A0A2K1P805), leuC (X928_08460, A0A2K1P8A6), leuC (X928_00165, A0A2K1PIA1), leuD (X928_00170, A0A2K1PIA7)
  (2R,3S)-3-isopropylmalate = (2S)-2-isopropylmalate [RHEA:32287]
